Butanoate metabolism in Geobacter daltonii FRC 32
Subsystem of EMBL GEMs Geobacter daltonii FRC 32, a genome-scale metabolic model of Geobacter daltonii FRC 32. It holds 4 reactions and 4 genes.
The model file names no subsystems; reactions are grouped by the subsystem or pathway that their identifiers have in BiGG, VMH, KEGG or MetaCyc, so a group may be only a fragment of its pathway.

- 4-Hydroxybutanoyl-CoA → H2O + Vinylacetyl-CoA in the cytosol. 4-hydroxybutanoyl-CoA dehydratase, no gene assigned.
- ATP + Butyrate (n-C4:0) → ADP + Butanoyl phosphate in the cytosol. Butyrate kinase (EC 2.7.2.7), encoded by WP_012645219.1.
- Butanoyl-CoA + Phosphate ⇌ Coenzyme A + Butanoyl phosphate in the cytosol. Phosphate butyryltransferase (EC 2.3.1.19), encoded by WP_012645250.1.
- CO2 + H2O ⇌ H+ + Bicarbonate in the cytosol. HCO3 equilibration reaction (EC 4.2.1.1), encoded by WP_012647012.1 or WP_012647884.1 (can also be spontaneous).